DNA damage response > DNA repair polymerase activities > DNA polymerase zeta heterodimer > processivity subunit REV7
Secale cereale, MapMan bin assignment (PLAZA 5.0)

Identifier: 14.2.6.2
Parent bin: DNA damage response > DNA repair polymerase activities > DNA polymerase zeta heterodimer

Genes assigned to this bin (1):
- GWHGASIY039034
